# Solute transport > carrier-mediated transport > BART superfamily > AEC family

Organism: Oryza sativa ssp. japonica
Source: MapMan bin assignment (PLAZA 5.0)

Solute transport > carrier-mediated transport > BART superfamily > AEC family > auxin efflux transporter (PIN) (13):
- LOC4324368 (probable auxin efflux carrier component 5a)
- LOC4349716 (probable auxin efflux carrier component 1b)
- LOC4326565 (auxin efflux carrier component 3a-like)
- LOC4325577 (probable auxin efflux carrier component 8)
- LOC4327533 (probable auxin efflux carrier component 9)
- LOC4347506 (probable auxin efflux carrier component 5b)
- LOC4340580 (probable auxin efflux carrier component 1c)
- LOC4341736 (auxin efflux carrier component 2-like)
- LOC9270681 (probable auxin efflux carrier component 3b)
- LOC4346116 (probable auxin efflux carrier component 5c)
- LOC107277804 (probable auxin efflux carrier component 5a)
- PIN1A (auxin efflux carrier component 1a-like)
- LOC4351432 (probable auxin efflux carrier component 1d)

Solute transport > carrier-mediated transport > BART superfamily > AEC family > auxin transporter (PILS) (6):
- LOC4327495 (protein PIN-LIKES 6)
- LOC4339130 (protein PIN-LIKES 6)
- LOC4344852 (protein PIN-LIKES 2)
- LOC4347808 (protein PIN-LIKES 7)
- LOC4347809 (protein PIN-LIKES 7)
- LOC9272362 (protein PIN-LIKES 3)

Identifier: 24.2.5.2
Parent bin: Solute transport > carrier-mediated transport > BART superfamily
Child terms with annotated genes: Solute transport > carrier-mediated transport > BART superfamily > AEC family > auxin efflux transporter (PIN) (13); Solute transport > carrier-mediated transport > BART superfamily > AEC family > auxin transporter (PILS) (6)
